Pyridoxal 5'-phosphate salvage in Acanthocheilonema viteae

Class: Cofactor metabolism. Proteins placed by automatic annotation (unreviewed entries).

Sub-pathway: pyridoxal 5'-phosphate from pyridoxal
Step 1 of 1: pyridoxal kinase (EC 2.7.1.35). Genes: NAV_LOCUS3355 (A0A498S9Y4)
  pyridoxal + ATP = pyridoxal 5'-phosphate + ADP + H(+) [RHEA:10224]
  pyridoxamine + ATP = pyridoxamine 5'-phosphate + ADP + H(+) [RHEA:25104]
  pyridoxine + ATP = pyridoxine 5'-phosphate + ADP + H(+) [RHEA:25108]

Sub-pathway: pyridoxal 5'-phosphate from pyridoxine 5'-phosphate
Step 1 of 1: pyridoxal 5'-phosphate synthase (EC 1.4.3.5). Genes: NAV_LOCUS8060 (A0A498SQ70)
  pyridoxine 5'-phosphate + O2 = pyridoxal 5'-phosphate + H2O2 [RHEA:15149]
  pyridoxamine 5'-phosphate + O2 + H2O = pyridoxal 5'-phosphate + H2O2 + NH4(+) [RHEA:15817]
